L-histidine degradation into L-glutamate in Marinifilum breve

Class: Amino-acid degradation. Proteins placed by automatic annotation (unreviewed entries).

Sub-pathway: N-formimidoyl-L-glutamate from L-histidine
Step 1 of 3: histidine ammonia-lyase (EC 4.3.1.3). Genes: hutH (DF185_06565, A0A2V4A0A0)
  L-histidine = trans-urocanate + NH4(+) [RHEA:21232]
Step 2 of 3: urocanate hydratase (EC 4.2.1.49). Genes: DF185_06560 (A0A2V4AE13)
  4-imidazolone-5-propanoate = trans-urocanate + H2O [RHEA:13101]
Step 3 of 3: imidazolonepropionase (EC 3.5.2.7). Genes: hutI (DF185_08480, A0A2V3ZZ11)
  4-imidazolone-5-propanoate + H2O = N-formimidoyl-L-glutamate [RHEA:23660]

Sub-pathway: L-glutamate from N-formimidoyl-L-glutamate (hydrolase route)
Step 1 of 1: formimidoylglutamase (EC 3.5.3.8). Genes: hutG (DF185_14720, A0A2V3ZVM8)
  N-formimidoyl-L-glutamate + H2O = formamide + L-glutamate [RHEA:22492]

Not placed at a step:
Other members. Genes: ftcD (DF185_06570, A0A2V4A129)
